Alternate Carbon Metabolism in Mycoplasma cloacale ATCC 35276
Subsystem of EMBL GEMs Mycoplasma cloacale ATCC 35276, a genome-scale metabolic model of Mycoplasma cloacale ATCC 35276. It holds 23 reactions and 9 genes.
The model file names no subsystems; reactions are grouped by the subsystem or pathway that their identifiers have in BiGG, VMH, KEGG or MetaCyc, so a group may be only a fragment of its pathway.

1. Alcohol dehydrogenase (glycerol) (ALCD19), EC 1.1.1.72
   D-Glyceraldehyde + H+ + Nicotinamide adenine dinucleotide - reduced <-> Glycerol + Nicotinamide adenine dinucleotide  (cytosol)

2. Glycerol kinase (GLYK), EC 2.7.1.30
   ATP + Glycerol -> ADP + Glycerol 3-phosphate + H+  (cytosol)

3. Glycerol-3-phosphate dehydrogenase (NADP) (G3PD2), EC 1.1.1.94
   Glycerol 3-phosphate + Nicotinamide adenine dinucleotide phosphate <-> Dihydroxyacetone phosphate + H+ + Nicotinamide adenine dinucleotide phosphate - reduced  (cytosol)
   Genes: WP_029330321.1

4. Tagatose-bisphosphate aldolase (TGBPA), EC 4.1.2.40
   D-Tagatose 1,6-biphosphate <-> Dihydroxyacetone phosphate + Glyceraldehyde 3-phosphate  (cytosol)

5. Glycerol-3-phosphatase (G3PT), EC 3.1.3.21
   Glycerol 3-phosphate + H2O -> Glycerol + Phosphate  (cytosol)
   Genes: WP_029330185.1

6. Arginine deiminase (ARGDr), EC 3.5.3.6
   L-Arginine + H2O -> L-Citrulline + Ammonium  (cytosol)
   Genes: WP_029330641.1

7. Galactitol-1-phosphate dehydrogenase (GLTPD), EC 1.1.1.251, 1.1.1.
   Galactitol 1-phosphate + Nicotinamide adenine dinucleotide <-> H+ + Nicotinamide adenine dinucleotide - reduced + D-Tagatose 6-phosphate  (cytosol)

8. Phosphofructokinase (PFK_2), EC 2.7.1.56
   ATP + D-Tagatose 6-phosphate -> ADP + H+ + D-Tagatose 1,6-biphosphate  (cytosol)
   Genes: WP_029330646.1

9. Lacaldehyde reductase (S-propane-1,2-diol forming) (LCARS), EC 1.1.1.77
   H+ + L-Lactaldehyde + Nicotinamide adenine dinucleotide - reduced <-> (S)-Propane-1,2-diol + Nicotinamide adenine dinucleotide  (cytosol)
   Genes: WP_036437551.1

10. Phosphoglucomutase (PGMT), EC 5.4.2.5
   D-Glucose 1-phosphate <-> D-Glucose 6-phosphate  (cytosol)
   Genes: WP_029330682.1

11. Phosphopentomutase (PPM), EC 5.4.2, 5.4.2.2, 5.4.2.7
   Alpha-D-Ribose 1-phosphate <-> Alpha-D-Ribose 5-phosphate  (cytosol)
   Genes: WP_029330648.1

12. Ribose 5-phosphate phosphatase (R5PP)
   H2O + Alpha-D-Ribose 5-phosphate -> Phosphate + D-Ribose  (cytosol)
   Genes: WP_029330185.1

13. Ribokinase (RBK), EC 2.7.1.15
   ATP + D-Ribose -> ADP + H+ + Alpha-D-Ribose 5-phosphate  (cytosol)

14. Phosphopentomutase 2 (deoxyribose) (PPM2), EC 5.4.2.7
   2-Deoxy-D-ribose 1-phosphate <-> 2-Deoxy-D-ribose 5-phosphate  (cytosol)
   Genes: WP_029330648.1

15. Deoxyribose-phosphate aldolase (DRPA), EC 4.1.2.4
   2-Deoxy-D-ribose 5-phosphate -> Acetaldehyde + Glyceraldehyde 3-phosphate  (cytosol)
   Genes: WP_029330788.1

16. Aldehyde dehydrogenase (acetaldehyde, NAD) (ALDD2x), EC 1.2.1.5
   Acetaldehyde + H2O + Nicotinamide adenine dinucleotide -> Acetate + 2 H+ + Nicotinamide adenine dinucleotide - reduced  (cytosol)
   Genes: WP_036437551.1

17. Acetate-CoA ligase (ADP-forming) (ACCOAL), EC 6.2.1.13
   ATP + Coenzyme A + Propionate (n-C3:0) -> ADP + Phosphate + Propanoyl-CoA  (cytosol)

18. Phosphate acetyltransferase (PTA2), EC 2.3.1.8
   Phosphate + Propanoyl-CoA -> Coenzyme A + Propanoyl phosphate  (cytosol)

19. Propionate kinase (PPAKr), EC 2.7.2.15
   ADP + Propanoyl phosphate <-> ATP + Propionate (n-C3:0)  (cytosol)
   Genes: WP_029329909.1

20. D-fructose 6-phosphate phosphatase (F6PP)
   D-Fructose 6-phosphate + H2O -> D-Fructose + Phosphate  (cytosol)
   Genes: WP_029330185.1

21. Hexokinase (D-fructose:ATP) (HEX7), EC 2.7.1.4
   ATP + D-Fructose -> ADP + D-Fructose 6-phosphate + H+  (cytosol)

22. Hexokinase (D-mannose:ATP) (HEX4), EC 2.7.1.7
   ATP + D-Mannose -> ADP + H+ + D-Mannose 6-phosphate  (cytosol)

23. Mannose 6-phosphate phosphatase (MN6PP)
   H2O + D-Mannose 6-phosphate -> D-Mannose + Phosphate  (cytosol)
   Genes: WP_029330185.1

Genes: WP_036437551.1, WP_029330641.1, WP_029330788.1, WP_029330185.1, WP_029330321.1, WP_029330646.1, WP_029330682.1, WP_029329909.1, WP_029330648.1